Adenosylcobalamin biosynthesis in Algoriphagus aquimarinus

Class: Cofactor biosynthesis. Proteins placed by automatic annotation (unreviewed entries).

Sub-pathway: adenosylcobalamin from cob(II)yrinate a,c-diamide
Step 2 of 7: corrinoid adenosyltransferase (EC 2.5.1.17). Genes: SAMN04489723_1173 (A0A1I1BXW5)
  2 cob(II)alamin + reduced [electron-transfer flavoprotein] + 2 ATP = 2 adenosylcob(III)alamin + 2 triphosphate + oxidized [electron-transfer flavoprotein] + 3 H(+) [RHEA:28671]
  2 cob(II)yrinate a,c diamide + reduced [electron-transfer flavoprotein] + 2 ATP = 2 adenosylcob(III)yrinate a,c-diamide + 2 triphosphate + oxidized [electron-transfer flavoprotein] + 3 H(+) [RHEA:11528]
